A KEGG organism pathway
Organism: Flagellatimonas centrodinii (Prokaryotes > Bacteria > other Gammaproteobacteria > Flagellatimonas)
Genes are placed on KEGG's reference pathway by orthology. The organism may not use every step.

Reactions:
alpha-Aminopropiononitrile => Alanine. alpha-Aminopropiononitrile + 2 H2O <=> Alanine + Ammonia (R03542, EC 3.5.5.1). Catalysed by nitrilase: JN531_001995.
gamma-Amino-gamma-cyanobutanoate => Glutamate. gamma-Amino-gamma-cyanobutanoate + 2 H2O <=> Glutamate + Ammonia (R01887, EC 3.5.5.1). Catalysed by nitrilase: JN531_001995.
3-Cyano-L-alanine => gamma-Glutamyl-beta-cyanoalanine. 3-Cyano-L-alanine + L-Glutamate <=> gamma-Glutamyl-beta-cyanoalanine + H2O (R03970, EC 2.3.2.2). Catalysed by gamma-glutamyltranspeptidase / glutathione hydrolase: ggt (JN531_002595).
3-Aminopropiononitrile => gamma-Glutamyl-beta-aminopropiononitrile. 3-Aminopropiononitrile + L-Glutamate <=> gamma-Glutamyl-beta-aminopropiononitrile + H2O (R03971, EC 2.3.2.2). Catalysed by gamma-glutamyltranspeptidase / glutathione hydrolase: ggt.
Dhurrin => (S)-4-Hydroxymandelonitrile. Dhurrin + H2O <=> (S)-4-Hydroxymandelonitrile + beta-D-Glucose (R10035, EC 3.2.1.21). Catalysed by beta-glucosidase: JN531_013290.
Glycine <=> L-Serine. 5,10-Methylenetetrahydrofolate + Glycine + H2O <=> Tetrahydrofolate + L-Serine (R00945, EC 2.1.2.1). Catalysed by glycine hydroxymethyltransferase: JN531_013910.
Prunasin => Mandelonitrile. Prunasin + H2O <=> Mandelonitrile + D-Glucose (R02558, EC 3.2.1.21). Catalysed by beta-glucosidase: JN531_013290.
Amygdalin => Prunasin. Prunasin + D-Glucose <=> Amygdalin + H2O (R02985, EC 3.2.1.21). Catalysed by beta-glucosidase: JN531_013290.
Lotaustralin => (2R)-2-Hydroxy-2-methylbutanenitrile. Lotaustralin + H2O <=> (2R)-2-Hydroxy-2-methylbutanenitrile + beta-D-Glucose (R10039, EC 3.2.1.21). Catalysed by beta-glucosidase: JN531_013290.
Linamarin => Acetone cyanohydrin. Linamarin + H2O <=> Acetone cyanohydrin + beta-D-Glucose (R10040, EC 3.2.1.21). Catalysed by beta-glucosidase: JN531_013290.

This pathway is Cyanoamino acid metabolism - Flagellatimonas centrodinii.
KEGG pathway fce00460
Class: Metabolism > Metabolism of other amino acids
